Pathway: Citrate cycle (TCA cycle) - Spiroplasma sabaudiense
KEGG pathway ssab00020
Organism: Spiroplasma sabaudiense (Prokaryotes > Bacteria > Mycoplasmatota > Spiroplasma)
The steps and any description are KEGG's general ones. This genome's genes are matched to them by orthology.
Only part of this genome's gene assignments is listed here.
Class: Metabolism > Carbohydrate metabolism

[Pyruvate oxidation, pyruvate => acetyl-CoA (module M00307, complete in this genome)]
(1) Pyruvate + Thiamin diphosphate => 2-(alpha-Hydroxyethyl)thiamine diphosphate. Pyruvate + Thiamin diphosphate <=> 2-(alpha-Hydroxyethyl)thiamine diphosphate + CO2 (R00014, EC 1.2.4.1). Catalysed by pyruvate dehydrogenase E1 component subunit alpha: pdhA (SSABA_v1c02430); pyruvate dehydrogenase E1 component subunit beta: pdhB (SSABA_v1c02440).
(2) 2-(alpha-Hydroxyethyl)thiamine diphosphate + Enzyme N6-(lipoyl)lysine <=> [Dihydrolipoyllysine-residue acetyltransferase] S-acetyldihydrolipoyllysine + Thiamin diphosphate (R03270, EC 1.2.4.1). Catalysed by pyruvate dehydrogenase E1 component subunit alpha: pdhA; pyruvate dehydrogenase E1 component subunit beta: pdhB.
(3) [Dihydrolipoyllysine-residue acetyltransferase] S-acetyldihydrolipoyllysine <=> Acetyl-CoA + Enzyme N6-(dihydrolipoyl)lysine. Acetyl-CoA + Enzyme N6-(dihydrolipoyl)lysine <=> CoA + [Dihydrolipoyllysine-residue acetyltransferase] S-acetyldihydrolipoyllysine (R02569, EC 2.3.1.12). Catalysed by pyruvate dehydrogenase E2 component (dihydrolipoyllysine-residue acetyltransferase): pdhC (SSABA_v1c02450).
  Alternative to steps 1-3: Pyruvate => Acetyl-CoA. Pyruvate + CoA + NAD+ <=> Acetyl-CoA + CO2 + NADH + H+ (R00209, EC 1.2.1.104). Catalysed by pyruvate dehydrogenase E1 component subunit alpha: pdhA; pyruvate dehydrogenase E1 component subunit beta: pdhB; dihydrolipoyl dehydrogenase: pdhD (SSABA_v1c02460); pyruvate dehydrogenase E2 component (dihydrolipoyllysine-residue acetyltransferase): pdhC.
(4) Enzyme N6-(dihydrolipoyl)lysine <=> Enzyme N6-(lipoyl)lysine. Enzyme N6-(dihydrolipoyl)lysine + NAD+ <=> Enzyme N6-(lipoyl)lysine + NADH + H+ (R07618, EC 1.8.1.4). Catalysed by dihydrolipoyl dehydrogenase: pdhD.

[Modules complete in this genome]
  Pyruvate oxidation, pyruvate => acetyl-CoA (M00307)
